Organism: Pseudo-nitzschia multistriata. Proteins placed by automatic annotation (unreviewed entries).

Sub-pathway: (R)-pantoate from 3-methyl-2-oxobutanoate
Step 1 of 2: 3-methyl-2-oxobutanoate hydroxymethyltransferase (EC 2.1.2.11). Genes: PSNMU_V1.4_AUG-EV-PASAV3_0108070 (A0A448ZNZ8)
  (6R)-5,10-methylene-5,6,7,8-tetrahydrofolate + 3-methyl-2-oxobutanoate + H2O = 2-dehydropantoate + (6S)-5,6,7,8-tetrahydrofolate [RHEA:11824]

Sub-pathway: (R)-pantothenate from (R)-pantoate and beta-alanine
Step 1 of 1: pantoate--beta-alanine ligase (AMP-forming) (EC 6.3.2.1). Genes: PSNMU_V1.4_AUG-EV-PASAV3_0045200 (A0A448Z6M8)
  (R)-pantoate + beta-alanine + ATP = (R)-pantothenate + AMP + diphosphate + H(+) [RHEA:10912]

Pathway: (R)-pantothenate biosynthesis (cofactor biosynthesis) in Pseudo-nitzschia multistriata.
